EMBL GEMs Pelobacter propionicus DSM 2379: Transport, Outer Membrane Porin
Organism: Pelobacter propionicus DSM 2379
52 reactions and 4 genes.
The model file names no subsystems; reactions are grouped by the subsystem or pathway that their identifiers have in BiGG, VMH, KEGG or MetaCyc, so a group may be only a fragment of its pathway.

- 4-Hydroxy-benzyl alcohol [extracellular space] <=> 4-Hydroxy-benzyl alcohol [periplasm]. 4-hydroxy-benzyl alcohol transport via diffusion (extracellular to periplasm), encoded by WP_011734344.1 or WP_011734388.1.
- Acetate [extracellular space] <=> Acetate [periplasm]. Acetate transport via diffusion (extracellular to periplasm), encoded by WP_011734344.1 or WP_011734388.1.
- D-Alanyl-D-alanine [extracellular space] <=> D-Alanyl-D-alanine [periplasm]. D-alanyl-D-alanine (DalaDala) transport via diffusion (extracellular to periplasm), no gene assigned.
- Arsenite [extracellular space] <=> Arsenite [periplasm]. Arsenite transport via diffusion (extracellular to periplasm), no gene assigned.
- Butyrate (n-C4:0) [extracellular space] <=> Butyrate (n-C4:0) [periplasm]. Butyrate transport via diffusion (extracellular to periplasm), encoded by WP_011734344.1 or WP_011734388.1.
- Calcium [extracellular space] <=> Calcium [periplasm]. Calcium (Ca+2) transport via diffusion (extracellular to periplasm) (EC 3.6.3.8), encoded by WP_011734344.1 or WP_011734388.1.
- Cadmium [extracellular space] <=> Cadmium [periplasm]. Cadmium (Cd+2) transport via diffusion (extracellular to periplasm), encoded by WP_011734344.1 or WP_011734388.1.
- Chloride [extracellular space] <=> Chloride [periplasm]. Chloride (Cl-1) transport via diffusion (extracellular to periplasm), encoded by WP_011734344.1 or WP_011734388.1.
- CO2 [extracellular space] <=> CO2 [periplasm]. CO2 transport via diffusion (extracellular to periplasm), encoded by WP_011734344.1 or WP_011734388.1.
- Co2+ [extracellular space] <=> Co2+ [periplasm]. Cobalt (Co+2) transport via diffusion (extracellular to periplasm), encoded by WP_011734344.1 or WP_011734388.1.
- Cu2+ [extracellular space] <=> Cu2+ [periplasm]. Copper (Cu+2) transport via diffusion (extracellular to periplasm), encoded by WP_011734344.1 or WP_011734388.1.
- D-Alanine [extracellular space] <=> D-Alanine [periplasm]. D-Alanine transport via diffusion (extracellular to periplasm), no gene assigned.
- Decanoate (n-C10:0) [extracellular space] <=> Decanoate (n-C10:0) [periplasm]. Decanoate transport via diffusion (extracellular to periplasm), no gene assigned.
- Ethanol [extracellular space] <=> Ethanol [periplasm]. Ethanol transport via diffusion (extracellular to periplasm), encoded by WP_011734344.1 or WP_011734388.1.
- Fe2+ [extracellular space] <=> Fe2+ [periplasm]. Iron (II) transport via diffusion (extracellular to periplasm), encoded by WP_011734344.1 or WP_011734388.1.
- Fe3+ [extracellular space] <=> Fe3+ [periplasm]. Iron (III) transport via diffusion (extracellular to periplasm), encoded by WP_011734344.1 or WP_011734388.1.
- Formate [extracellular space] <=> Formate [periplasm]. Formate transport via diffusion (extracellular to periplasm), encoded by WP_011734344.1 or WP_011734388.1.
- Sn-Glycero-3-phosphoethanolamine [extracellular space] <=> Sn-Glycero-3-phosphoethanolamine [periplasm]. Glycero-3-phosphoethanolamine transport via diffusion (extracellular to periplasm), no gene assigned.
- D-Gluconate [extracellular space] <=> D-Gluconate [periplasm]. D-gluconate transport via diffusion (extracellular to periplasm), no gene assigned.
- D-Glucose [extracellular space] <=> D-Glucose [periplasm]. Glucose transport via diffusion (extracellular to periplasm), no gene assigned.
- D-Glucuronate [extracellular space] <=> D-Glucuronate [periplasm]. D-glucuronat transport via diffusion (extracellular to periplasm), encoded by WP_011734344.1 or WP_011734388.1.
- Glycerol [extracellular space] <=> Glycerol [periplasm]. Glycerol transport via diffusion (extracellular to periplasm), encoded by WP_011734344.1 or WP_011734388.1.
- H2O [extracellular space] <=> H2O [periplasm]. H2O transport via diffusion (extracellular to periplasm), encoded by WP_011733893.1 or WP_011734344.1 or WP_011734388.1 or WP_011734497.1 (can also be spontaneous).
- Hydrogen sulfide [extracellular space] <=> Hydrogen sulfide [periplasm]. H2s transport via diffusion (extracellular to periplasm), no gene assigned.
- H2 [extracellular space] <=> H2 [periplasm]. Hydrogen transport via diffusion (extracellular to periplasm), encoded by WP_011734344.1 or WP_011734388.1.
- H+ [extracellular space] <=> H+ [periplasm]. Proton transport via diffusion (extracellular to periplasm), encoded by WP_011734344.1 or WP_011734388.1.
- Hexanoate (n-C6:0) [extracellular space] <=> Hexanoate (n-C6:0) [periplasm]. Hexanoate transport via diffusion (extracellular to periplasm), no gene assigned.
- Hypoxanthine [extracellular space] <=> Hypoxanthine [periplasm]. Hypoxanthine transport via diffusion (extracellular to periplasm), encoded by WP_011734344.1 or WP_011734388.1.
- L-Isoleucine [extracellular space] <=> L-Isoleucine [periplasm]. L-isoleucine transport via diffusion (extracellular to periplasm), encoded by WP_011734344.1 or WP_011734388.1.
- Potassium [extracellular space] <=> Potassium [periplasm]. Potassium transport via diffusion (extracellular to periplasm), encoded by WP_011734344.1 or WP_011734388.1.
- L-Leucine [extracellular space] <=> L-Leucine [periplasm]. L-leucine transport via diffusion (extracellular to periplasm), encoded by WP_011734344.1 or WP_011734388.1.
- L-Lysine [extracellular space] <=> L-Lysine [periplasm]. L-lysine transport via diffusion (extracellular to periplasm), encoded by WP_011734344.1 or WP_011734388.1.
- Methanol [extracellular space] <=> Methanol [periplasm]. Methanol transport via diffusion (extracellular to periplasm), encoded by WP_011734344.1 or WP_011734388.1.
- Magnesium [extracellular space] <=> Magnesium [periplasm]. Magnesium (Mg+2) transport via diffusion (extracellular to periplasm), encoded by WP_011734344.1 or WP_011734388.1.
- Mn2+ [extracellular space] <=> Mn2+ [periplasm]. Manganese (Mn+2) transport via diffusion (extracellular to periplasm), encoded by WP_011734344.1 or WP_011734388.1.
- Molybdate [extracellular space] <=> Molybdate [periplasm]. Molybdate transport via diffusion (extracellular to periplasm), encoded by WP_011734344.1 or WP_011734388.1.
- Sodium [extracellular space] <=> Sodium [periplasm]. Sodium transport via diffusion (extracellular to periplasm), encoded by WP_011734344.1 or WP_011734388.1.
- Ammonium [extracellular space] <=> Ammonium [periplasm]. Ammonia transport via diffusion (extracellular to periplasm), encoded by WP_011734344.1 or WP_011734388.1 (can also be spontaneous).
- Nickel [extracellular space] <=> Nickel [periplasm]. Nickel transport via diffusion (extracellular to periplasm), encoded by WP_011734344.1 or WP_011734388.1.
- Nitrite [extracellular space] <=> Nitrite [periplasm]. Nitrite transport via diffusion (extracellular to periplasm), encoded by WP_011734344.1 or WP_011734388.1.
- Nitrate [extracellular space] <=> Nitrate [periplasm]. Nitrate transport via diffusion (extracellular to periplasm), encoded by WP_011734344.1 or WP_011734388.1.
- Octanoate (n-C8:0) [extracellular space] <=> Octanoate (n-C8:0) [periplasm]. Octanoate transport via diffusion (extracellular to periplasm), no gene assigned.
- Phosphate [extracellular space] <=> Phosphate [periplasm]. Phosphate transport via diffusion (extracellular to periplasm), encoded by WP_011734344.1 or WP_011734388.1.
- Propionate (n-C3:0) [extracellular space] <=> Propionate (n-C3:0) [periplasm]. Propionate transport via diffusion, encoded by WP_011734344.1 or WP_011734388.1.
- Pyruvate [extracellular space] <=> Pyruvate [periplasm]. Pyruvate transport via diffusion (extracellular to periplasm), encoded by WP_011734344.1 or WP_011734388.1.
- Sulfite [extracellular space] <=> Sulfite [periplasm]. Sulfite transport via diffusion (extracellular to periplasm), encoded by WP_011734344.1 or WP_011734388.1.
- Sulfate [extracellular space] <=> Sulfate [periplasm]. Sulfate transport via diffusion (extracellular to periplasm), encoded by WP_011734344.1 or WP_011734388.1.
- Spermidine [extracellular space] <=> Spermidine [periplasm]. Spermidine transport via diffusion (extracellular to periplasm), no gene assigned.
- Taurine [extracellular space] <=> Taurine [periplasm]. Taurine transport via diffusion (extracellular to periplasm), encoded by WP_011734344.1 or WP_011734388.1.
- Thiosulfate [extracellular space] <=> Thiosulfate [periplasm]. Thiosulfate transport via diffusion (extracellular to periplasm), encoded by WP_011734344.1 or WP_011734388.1.
- L-Valine [extracellular space] <=> L-Valine [periplasm]. L-valine transport via diffusion (extracellular to periplasm), encoded by WP_011734344.1 or WP_011734388.1.
- Zinc [extracellular space] <=> Zinc [periplasm]. Zinc (Zn+2) transport via diffusion (extracellular to periplasm), encoded by WP_011734344.1 or WP_011734388.1.

Genes: WP_011734344.1, WP_011734388.1, WP_011733893.1, WP_011734497.1